Organism: Mitsuokella multacida DSM 20544. Proteins placed by automatic annotation (unreviewed entries).

Sub-pathway: FAD from FMN
Step 1 of 1: FAD synthase (EC 2.7.7.2); riboflavin kinase (EC 2.7.1.26). Genes: ribF (MITSMUL_03627, C9KKC8)
  FMN + ATP + H(+) = FAD + diphosphate [RHEA:17237]
  riboflavin + ATP = FMN + ADP + H(+) [RHEA:14357]

Pathway: FAD biosynthesis (cofactor biosynthesis) in Mitsuokella multacida DSM 20544.
